Siroheme biosynthesis in Nitrosomonas aestuarii

Class: Porphyrin-containing compound metabolism. Proteins placed by automatic annotation (unreviewed entries).

Sub-pathway: precorrin-2 from uroporphyrinogen III
Step 1 of 1: uroporphyrinogen-III C-methyltransferase (EC 2.1.1.107); sirohydrochlorin ferrochelatase (EC 4.99.1.4); precorrin-2 dehydrogenase (EC 1.3.1.76). Genes: cysG (SAMN05216302_10156, A0A1I4CBL3)
  uroporphyrinogen III + 2 S-adenosyl-L-methionine = precorrin-2 + 2 S-adenosyl-L-homocysteine + H(+) [RHEA:32459]
  siroheme + 2 H(+) = sirohydrochlorin + Fe(2+) [RHEA:24360]
  precorrin-2 + NAD(+) = sirohydrochlorin + NADH + 2 H(+) [RHEA:15613]
